# Nutrient uptake > phosphorus assimilation > phosphate uptake > phosphate transporter trafficking factor (PHF1)

Organism: Lactuca sativa
Source: MapMan bin assignment (PLAZA 5.0)

Genes assigned to this bin (3):
- Lsat_1_v5_gn_1_4261
- Lsat_1_v5_gn_2_103021
- Lsat_1_v5_gn_9_43601

Identifier: 25.3.2.3
Parent bin: Nutrient uptake > phosphorus assimilation > phosphate uptake
